Steroid hormone biosynthesis in Solilutibacter oculi
Subsystem of 2172536.3 (emmamglass/ProbioticsAndWomensHealth), a genome-scale metabolic model of Solilutibacter oculi. It holds 3 reactions and 2 genes.
The model file names no subsystems; reactions are grouped by the subsystem or pathway that their identifiers have in BiGG, VMH, KEGG or MetaCyc, so a group may be only a fragment of its pathway.
The model names genes by KEGG entries, such as pcay:FRD00_07775. These are probably homologs, not this organism's own genes.

reaction | equation | compartment | EC | gene rule | PMID
Estrone 3-sulfate sulfohydrolase | Estrone 3-sulfate + H2O → Estrone + Sulfate + H+ | cytosol | 3.1.6.1, 3.1.6.2 | pcay:FRD00_07775 | -
5alpha-pregnane-3,20-dione:NADP+ 5-oxidoreductase | 5alpha-Pregnane-3,20-dione + NADP ⇌ Progesterone + NADPH + H+ | cytosol | 1.3.1.22, 1.3.1.30 | lla:L176238 | -
5alpha-Dihydrodeoxycorticosterone:NADP+ 5-oxidoreductase | DOC + NADPH + H+ ⇌ Allopregnane-21-ol-3,20-dione + NADP | cytosol | 1.3.1.30 | lla:L176238 | -